L-cysteine biosynthesis in Krasilnikoviella flava

Class: Amino-acid biosynthesis. Proteins placed by automatic annotation (unreviewed entries).

Sub-pathway: L-cysteine from L-homocysteine and L-serine
Step 1 of 2: cystathionine beta-synthase (EC 4.2.1.22). Genes: SAMN04324258_3314 (A0A1T5LF73)
  L-homocysteine + L-serine = L,L-cystathionine + H2O [RHEA:10112]
